# Taurine and hypotaurine metabolism - Cimex lectularius (bed bug)
KEGG pathway clec00430
Organism: Cimex lectularius (bed bug) (Eukaryotes > Animals > Insects > other Insecta)
Derived from the reference map by orthology, which does not show that the pathway is active here.
Class: Metabolism > Metabolism of other amino acids

Reactions
* L-Cysteine => 3-Sulfino-L-alanine. L-Cysteine + Oxygen <=> 3-Sulfino-L-alanine (R00893, EC 1.13.11.20). Catalysed by cysteine dioxygenase: 106661510.
* L-Cysteate => Taurine. L-Cysteate <=> Taurine + CO2 (R01682, EC 4.1.1.15, 4.1.1.29). Catalysed by glutamate decarboxylase: Gad1 (106661609); sulfinoalanine decarboxylase / aspartate 1-decarboxylase: black (106665895), 106673087.
* Taurine => 5-L-Glutamyl-taurine. (5-L-Glutamyl)-peptide + Taurine <=> Peptide + 5-L-Glutamyl-taurine (R01687, EC 2.3.2.2). Catalysed by gamma-glutamyltranspeptidase / glutathione hydrolase / leukotriene-C4 hydrolase: 106669442, 106666982, 106663714.
* 3-Sulfino-L-alanine => Hypotaurine. 3-Sulfino-L-alanine <=> Hypotaurine + CO2 (R02466, EC 4.1.1.15, 4.1.1.29). Catalysed by glutamate decarboxylase: Gad1; sulfinoalanine decarboxylase / aspartate 1-decarboxylase: black, 106673087.
* Cysteamine => Hypotaurine. Cysteamine + Oxygen <=> Hypotaurine (R02467, EC 1.13.11.19). Catalysed by cysteamine dioxygenase: 106666739.

Compounds on the reference map, across all species
Pyruvate; Acetyl-CoA; L-Glutamate; 2-Oxoglutarate; Acetate; L-Alanine; Acetaldehyde; Sulfite; L-Cysteine; Acetyl phosphate; Taurine; L-Cysteate; Hypotaurine; Sulfoacetaldehyde; 3-Sulfino-L-alanine; Cysteamine; Taurocyamine; N-Phosphotaurocyamine; Taurocholate; 2-Hydroxyethanesulfonate; 5-L-Glutamyl-taurine; Aminoacetaldehyde; Sulfoacetate; Sulfoacetyl-CoA

Related pathways
* Cysteine and methionine metabolism; Glutathione metabolism; Pyruvate metabolism; Sulfur metabolism
